DNA replication in Duganella phyllosphaerae

Class: Genetic information processing. Proteins placed by automatic annotation (unreviewed entries).

Member: ribonucleoside-diphosphate reductase (EC 1.17.4.1). Genes: nrdA (DUPY_45550, A0A1E7WC78), nrdB (DUPY_45560, A0A1E7WCE6)
  a 2'-deoxyribonucleoside 5'-diphosphate + [thioredoxin]-disulfide + H2O = a ribonucleoside 5'-diphosphate + [thioredoxin]-dithiol [RHEA:23252]
